# RNA processing > organelle machinery > RNA modification > C-to-U RNA editing > PPR-type RNA editing factor activities > RNA editing factor (MEF37)

Organism: Spirodela polyrhiza
Source: MapMan bin assignment (PLAZA 5.0)

Genes assigned to this bin (5):
- Spipo1G0044700
- Spipo1G0048500
- Spipo2G0063100
- Spipo5G0005300
- Spipo9G0007500

Identifier: 16.11.3.3.4.21
Parent bin: RNA processing > organelle machinery > RNA modification > C-to-U RNA editing > PPR-type RNA editing factor activities
